Riboflavin biosynthesis in Rhizobium chutanense

Class: Cofactor biosynthesis. Proteins placed by automatic annotation (unreviewed entries).

Sub-pathway: 2-hydroxy-3-oxobutyl phosphate from D-ribulose 5-phosphate
Step 1 of 1: 3,4-dihydroxy-2-butanone-4-phosphate synthase (EC 4.1.99.12). Genes: ribB (CO666_21860, A0A2A6J7W8)
  D-ribulose 5-phosphate = (2S)-2-hydroxy-3-oxobutyl phosphate + formate + H(+) [RHEA:18457]
Step 1 of 1: 3,4-dihydroxy-2-butanone-4-phosphate synthase (EC 4.1.99.12); GTP cyclohydrolase II (EC 3.5.4.25). Genes: ribBA (CO666_30495, A0A2A6J3F1), ribBA (CO666_25115, A0A2A6J5I3)
  D-ribulose 5-phosphate = (2S)-2-hydroxy-3-oxobutyl phosphate + formate + H(+) [RHEA:18457]
  GTP + 4 H2O = 2,5-diamino-6-hydroxy-4-(5-phosphoribosylamino)-pyrimidine + formate + 2 phosphate + 3 H(+) [RHEA:23704]

Sub-pathway: 5-amino-6-(D-ribitylamino)uracil from GTP
Step 2 of 4: diaminohydroxyphosphoribosylaminopyrimidine deaminase (EC 3.5.4.26); 5-amino-6-(5-phosphoribosylamino)uracil reductase (EC 1.1.1.193). Genes: ribD (CO666_05745, A0A2A6JGP4)
  2,5-diamino-6-hydroxy-4-(5-phosphoribosylamino)-pyrimidine + H2O + H(+) = 5-amino-6-(5-phospho-D-ribosylamino)uracil + NH4(+) [RHEA:21868]
  5-amino-6-(5-phospho-D-ribitylamino)uracil + NADP(+) = 5-amino-6-(5-phospho-D-ribosylamino)uracil + NADPH + H(+) [RHEA:17845]

Sub-pathway: riboflavin from 2-hydroxy-3-oxobutyl phosphate and 5-amino-6-(D-ribitylamino)uracil
Step 1 of 2: 6,7-dimethyl-8-ribityllumazine synthase (EC 2.5.1.78). Genes: ribH (CO666_28940, A0A2A6J422), ribH (CO666_05690, A0A2A6JFZ5)
  (2S)-2-hydroxy-3-oxobutyl phosphate + 5-amino-6-(D-ribitylamino)uracil = 6,7-dimethyl-8-(1-D-ribityl)lumazine + phosphate + 2 H2O + H(+) [RHEA:26152]
